Organism: Salinigranum rubrum. Proteins placed by automatic annotation (unreviewed entries).

Sub-pathway: D-glyceraldehyde 3-phosphate and acetaldehyde from 2-deoxy-alpha-D-ribose 1-phosphate
Step 2 of 2: deoxyribose-phosphate aldolase (EC 4.1.2.4). Genes: deoC (C2R22_16070, A0A2I8VM13)
  2-deoxy-D-ribose 5-phosphate = D-glyceraldehyde 3-phosphate + acetaldehyde [RHEA:12821]

Pathway: 2-deoxy-D-ribose 1-phosphate degradation (carbohydrate degradation) in Salinigranum rubrum.
